Citric Acid Cycle in Bifidobacterium subtile LMG 11597
Subsystem of EMBL GEMs Bifidobacterium subtile LMG 11597, a genome-scale metabolic model of Bifidobacterium subtile LMG 11597. It holds 8 reactions and 7 genes.
The model file names no subsystems; reactions are grouped by the subsystem or pathway that their identifiers have in BiGG, VMH, KEGG or MetaCyc, so a group may be only a fragment of its pathway.

1. Fumarase (FUM), EC 4.2.1.2
   Fumarate + H2O <=> L-Malate  (cytosol)

2. Malate dehydrogenase (MDH), EC 1.1.1.37
   L-Malate + NAD+ <=> H+ + NADH + Oxaloacetate  (cytosol)
   Genes: WP_024463316.1 or WP_024463600.1

3. Citrate synthase (CS), EC 2.3.3.3
   Acetyl-CoA + H2O + Oxaloacetate => Citrate + CoA + H+  (cytosol)
   Genes: WP_024463423.1

4. Aconitase (ACONT), EC 4.2.1.3
   Citrate <=> Isocitrate  (cytosol)
   Genes: WP_024463653.1

5. Aconitase (half-reaction B, Isocitrate hydro-lyase) (ACONTb), EC 4.2.1.3
   Cis-Aconitate + H2O <=> Isocitrate  (cytosol)
   Genes: WP_024463653.1

6. Isocitrate dehydrogenase (NADP) (ICDHyr), EC 1.1.1.42
   Isocitrate + NADP+ <=> 2-Oxoglutarate + CO2 + NADPH  (cytosol)
   Genes: WP_024464541.1

7. Aconitase (half-reaction A, Citrate hydro-lyase) (ACONTa), EC 4.2.1.3
   Citrate <=> Cis-Aconitate + H2O  (cytosol)
   Genes: WP_024463653.1

8. Succinyl-CoA synthetase (ADP-forming) (SUCOAS), EC 6.2.1.5
   ATP + CoA + Succinate <=> ADP + Phosphate + Succinyl-CoA  (cytosol)
   Genes: WP_024464496.1 and WP_034533045.1

Genes: WP_024463653.1, WP_024463423.1, WP_024464541.1, WP_024463316.1, WP_024463600.1, WP_024464496.1, WP_034533045.1